Organism: Polaribacter irgensii 23-P. Proteins placed by automatic annotation (unreviewed entries).

Sub-pathway: protoheme from protoporphyrin-IX
Step 1 of 1: protoporphyrin ferrochelatase (EC 4.98.1.1); coproporphyrin ferrochelatase (EC 4.99.1.9). Genes: hemH (PI23P_07035, A4BYW6)
  heme b + 2 H(+) = protoporphyrin IX + Fe(2+) [RHEA:22584]
  Fe-coproporphyrin III + 2 H(+) = coproporphyrin III + Fe(2+) [RHEA:49572]

Pathway: protoheme biosynthesis (porphyrin-containing compound metabolism) in Polaribacter irgensii 23-P.
